Set: KEGG_ENT-KAURENE_SYNTHASE
Species: Populus trichocarpa
Database: PlantGSEA
Description: ent-kaurene synthase

Genes (2):
Potri.008G082400, Potri.008G082700
